# Arginine and proline metabolism - Micromonospora terminaliae
KEGG pathway mtem00330
Organism: Micromonospora terminaliae (Prokaryotes > Bacteria > Actinomycetota > Micromonospora)
The steps and any description are KEGG's general ones. This genome's genes are matched to them by orthology.
Class: Metabolism > Amino acid metabolism

Proline metabolism (module M00972, complete in this genome)
1. L-Ornithine <=> L-Glutamate 5-semialdehyde. L-Ornithine + 2-Oxoglutarate <=> L-Glutamate 5-semialdehyde + L-Glutamate (R00667, EC 2.6.1.13). Catalysed by ornithine--oxo-acid transaminase: rocD (GCE86_20615).
2. L-Glutamate 5-semialdehyde <=> (S)-1-Pyrroline-5-carboxylate. L-Glutamate 5-semialdehyde <=> (S)-1-Pyrroline-5-carboxylate + H2O (R03314). Non-enzymatic.
3. (S)-1-Pyrroline-5-carboxylate <=> L-Proline. L-Proline + NAD+ <=> (S)-1-Pyrroline-5-carboxylate + NADH + H+ (R01248, EC 1.5.1.2). Catalysed by pyrroline-5-carboxylate reductase: proC (GCE86_16965). Alternatively: L-Proline + NADP+ <=> (S)-1-Pyrroline-5-carboxylate + NADPH + H+ (R01251, EC 1.5.1.2). Catalysed by pyrroline-5-carboxylate reductase: proC.
4. L-Proline => (S)-1-Pyrroline-5-carboxylate. L-Proline + Quinone <=> (S)-1-Pyrroline-5-carboxylate + Hydroquinone (R01253, EC 1.5.5.2). Catalysed by proline dehydrogenase: GCE86_22885.

Proline biosynthesis, glutamate => proline (module M00015, complete in this genome)
1. L-Glutamate => L-Glutamyl 5-phosphate. ATP + L-Glutamate <=> ADP + L-Glutamyl 5-phosphate (R00239, EC 2.7.2.11). Catalysed by glutamate 5-kinase: GCE86_22430.
2. L-Glutamyl 5-phosphate => L-Glutamate 5-semialdehyde. L-Glutamate 5-semialdehyde + Orthophosphate + NADP+ <=> L-Glutamyl 5-phosphate + NADPH + H+ (R03313, EC 1.2.1.41). Catalysed by glutamate-5-semialdehyde dehydrogenase: GCE86_22435.
3. L-Glutamate 5-semialdehyde <=> (S)-1-Pyrroline-5-carboxylate. L-Glutamate 5-semialdehyde <=> (S)-1-Pyrroline-5-carboxylate + H2O (R03314). Non-enzymatic.
4. (S)-1-Pyrroline-5-carboxylate <=> L-Proline. Reaction R01251 (proC), as in step 3 of module M00972.

Polyamine biosynthesis, arginine => ornithine => putrescine (module M00134, partly present)
1. L-Arginine => L-Ornithine. L-Arginine + H2O <=> L-Ornithine + Urea (R00551, EC 3.5.3.1). Catalysed by arginase: GCE86_03515. Alternatively: L-Arginine + 2 H2O <=> L-Ornithine + CO2 + 2 Ammonia (R13308, EC 3.5.3.27). Catalysed by arginine dihydrolase: GCE86_20610, GCE86_25245.
2. L-Ornithine => Putrescine. Reaction R00670. No gene is listed for this step.

Further reactions
S-Adenosylmethioninamine + Putrescine => Spermidine. S-Adenosylmethioninamine + Putrescine <=> 5'-Methylthioadenosine + Spermidine (R01920, EC 2.5.1.16). Catalysed by spermidine synthase: GCE86_26385.
N4-Acetylaminobutanal => 4-Acetamidobutanoate. N4-Acetylaminobutanal + NAD+ + H2O <=> 4-Acetamidobutanoate + NADH + H+ (R05050, EC 1.2.1.3). Catalysed by aldehyde dehydrogenase (NAD+): GCE86_04835, GCE86_29510.
L-Glutamate 5-semialdehyde => L-Glutamate. L-Glutamate 5-semialdehyde + NADP+ + H2O <=> L-Glutamate + NADPH + H+ (R13148, EC 1.2.1.88). Catalysed by 1-pyrroline-5-carboxylate dehydrogenase: pruA (GCE86_30630).
4-Guanidinobutanamide => 4-Guanidinobutanoate. 4-Guanidinobutanamide + H2O <=> 4-Guanidinobutanoate + Ammonia (R03180, EC 3.5.1.4). Catalysed by amidase: GCE86_18205, GCE86_19360, GCE86_30140.
4-Guanidinobutanoate <=> 4-Aminobutanoate. 4-Guanidinobutanoate + H2O <=> 4-Aminobutanoate + Urea (R01990, EC 3.5.3.7). Catalysed by guanidinobutyrase: speB (GCE86_30365).
4-Aminobutyraldehyde => 4-Aminobutanoate. 4-Aminobutyraldehyde + NADP+ + H2O <=> 4-Aminobutanoate + NADPH + H+ (R01986, EC 1.2.1.3). Catalysed by aldehyde dehydrogenase (NAD+): GCE86_04835, GCE86_29510.
4-Aminobutyraldehyde => 4-Aminobutanoate. 4-Aminobutyraldehyde + NAD+ + H2O <=> 4-Aminobutanoate + NADH + H+ (R02549, EC 1.2.1.3). Catalysed by aldehyde dehydrogenase (NAD+): GCE86_04835, GCE86_29510.
Putrescine => N-Acetylputrescine. Acetyl-CoA + Putrescine <=> CoA + N-Acetylputrescine (R01154, EC 2.3.1.57). Catalysed by diamine N-acetyltransferase: GCE86_01585, GCE86_25715.
L-Glutamate 5-semialdehyde => L-Glutamate. L-Glutamate 5-semialdehyde + NAD+ + H2O <=> L-Glutamate + NADH + H+ (R00245, EC 1.2.1.88). Catalysed by 1-pyrroline-5-carboxylate dehydrogenase: pruA.
(S)-1-Pyrroline-5-carboxylate => L-Glutamate. (S)-1-Pyrroline-5-carboxylate + NAD+ + 2 H2O <=> L-Glutamate + NADH + H+ (R00707, EC 1.2.1.88). Catalysed by 1-pyrroline-5-carboxylate dehydrogenase: pruA.
L-1-Pyrroline-3-hydroxy-5-carboxylate => Hydroxyproline. Hydroxyproline + NAD+ <=> L-1-Pyrroline-3-hydroxy-5-carboxylate + NADH + H+ (R03291, EC 1.5.1.2). Catalysed by pyrroline-5-carboxylate reductase: proC.
L-1-Pyrroline-3-hydroxy-5-carboxylate => Hydroxyproline. Hydroxyproline + NADP+ <=> L-1-Pyrroline-3-hydroxy-5-carboxylate + NADPH + H+ (R03293, EC 1.5.1.2). Catalysed by pyrroline-5-carboxylate reductase: proC.
L-4-Hydroxyglutamate semialdehyde => L-erythro-4-Hydroxyglutamate. L-erythro-4-Hydroxyglutamate + NADH + H+ <=> L-4-Hydroxyglutamate semialdehyde + NAD+ + H2O (R05051, EC 1.2.1.88). Catalysed by 1-pyrroline-5-carboxylate dehydrogenase: pruA.
L-1-Pyrroline-3-hydroxy-5-carboxylate => L-erythro-4-Hydroxyglutamate. L-1-Pyrroline-3-hydroxy-5-carboxylate + NAD+ + 2 H2O <=> L-erythro-4-Hydroxyglutamate + NADH + H+ (R04444, EC 1.2.1.88). Catalysed by 1-pyrroline-5-carboxylate dehydrogenase: pruA.
L-1-Pyrroline-3-hydroxy-5-carboxylate => L-erythro-4-Hydroxyglutamate. L-1-Pyrroline-3-hydroxy-5-carboxylate + NADP+ + 2 H2O <=> L-erythro-4-Hydroxyglutamate + NADPH + H+ (R04445, EC 1.2.1.88). Catalysed by 1-pyrroline-5-carboxylate dehydrogenase: pruA.
D-Proline => 1-Pyrroline-2-carboxylate. D-Proline + Oxygen <=> 1-Pyrroline-2-carboxylate + Hydrogen peroxide (R02894, EC 1.4.3.3). Catalysed by D-amino-acid oxidase: GCE86_09460.
Peptide => L-Proline. Peptide + H2O <=> L-Proline + Peptide (R00135, EC 3.4.11.5). Catalysed by proline iminopeptidase: pip (GCE86_03680), pip (GCE86_11310).

Modules complete in this genome
Proline biosynthesis, glutamate => proline (M00015)
Proline degradation, proline => glutamate (M00970)
Proline metabolism (M00972)
